AMP biosynthesis via de novo pathway in Desulfosporosinus orientis DSM 765

Class: Purine metabolism. Proteins placed by automatic annotation (unreviewed entries).

Sub-pathway: AMP from IMP
Step 1 of 2: adenylosuccinate synthase (EC 6.3.4.4). Genes: purA (Desor_2550, G7W697), purA (Desor_5602, G7WI46)
  IMP + L-aspartate + GTP = N(6)-(1,2-dicarboxyethyl)-AMP + GDP + phosphate + 2 H(+) [RHEA:15753]
Step 2 of 2: adenylosuccinate lyase (EC 4.3.2.2). Genes: Desor_0708 (G7W7X1), Desor_5603 (G7WI47)
  (2S)-2-[5-amino-1-(5-phospho-beta-D-ribosyl)imidazole-4-carboxamido]succinate = 5-amino-1-(5-phospho-beta-D-ribosyl)imidazole-4-carboxamide + fumarate [RHEA:23920]
  N(6)-(1,2-dicarboxyethyl)-AMP = fumarate + AMP [RHEA:16853]
